Organism: Spirodela polyrhiza
Source: MapMan bin assignment (PLAZA 5.0)

Genes assigned to this bin (7):
Spipo0G0138100, Spipo15G0026300, Spipo1G0067900, Spipo22G0008600, Spipo28G0019300, Spipo4G0098300, Spipo9G0044600

MapMan bin: Protein modification > phosphorylation > TKL protein kinase superfamily > receptor-like protein kinase (RLCK-VI)
Identifier: 18.4.1.36
Parent bin: Protein modification > phosphorylation > TKL protein kinase superfamily
